Highly calcium permeable postsynaptic nicotinic acetylcholine receptors

Organism: Gallus gallus
Source: Reactome R-GGA-629594; GO: chemical synaptic transmission (GO:0007268)

Inferred computationally, by protein orthology, from the curated human pathway; names of forms and residue numbers follow that pathway's proteins.

Part of: Postsynaptic nicotinic acetylcholine receptors

References, PMID: 14670366

Steps in order:

(1) Binding of acetylcholine to highly calcium permeable postsynaptic nicotinic acetylcholine receptors
Reaction: AcCho [extracellular region] + Highly calcium permeable postsynaptic nicotinic acetylcholine receptors [plasma membrane] → O-acteylcholine bound to calcium permeable postsynaptic nicotinic acetylcholine receptors [plasma membrane]
Where:
  AcCho = acetylcholine
  Highly calcium permeable postsynaptic nicotinic acetylcholine receptors = any of Acetylcholine receptor containing alpha7 subunit, Acetylcholine Receptor (homomeric)
  Acetylcholine receptor containing alpha7 subunit = complex of acetylcholine receptor subunits, CHRNA7
  acetylcholine receptor subunits = any of CHRNA2, CHRNA3, CHRNA4, CHRNA5, CHRNA6, CHRNA7, CHRNA9, CHRNB2, CHRNB3, CHRNB4
  Acetylcholine Receptor (homomeric) = complex of 5 CHRNA1
  O-acteylcholine bound to calcium permeable postsynaptic nicotinic acetylcholine receptors = complex of AcCho, Highly calcium permeable postsynaptic nicotinic acetylcholine receptors
References, PMID: 19059502
Leads to: step 2

(2) Activation of highly calcium permeable postsynaptic nicotinic acetylcholine receptors
Reaction: Ca2+ [extracellular region] → Ca2+ [cytosol]
Catalyst: O-acteylcholine bound to calcium permeable postsynaptic nicotinic acetylcholine receptors [plasma membrane], ligand-gated monoatomic ion channel activity
References, PMID: 12810063, 10945867

Participating genes (11): CHRNA1, CHRNA2, CHRNA3, CHRNA4, CHRNA5, CHRNA6, CHRNA7, CHRNA9, CHRNB2, CHRNB3, CHRNB4